Pyrimidine biosynthesis in Moorena producens PAL-8-15-08-1

Genome GCF_001767235.1 (Cyanobacteriota); 9 of 10 orthologous groups present.

- PyrB, Asparta (COG0540; Hte carbamoyltransferase, catalytic subunit): BJP34_RS29780 (WP_070395470.1, 320 aa), BJP34_RS36340 (WP_083305054.1, 383 aa)
- AllB, Dihydroorotase (COG0044; EC 3.5.2.3): BJP34_RS01465 (WP_070390794.1, 451 aa), BJP34_RS01475 (WP_070390796.1, 433 aa)
  (S)-dihydroorotate + H2O = N-carbamoyl-L-aspartate + H(+)
- PyrD, Dihydroorotate dehydrogenase (COG0167; EC 1.3.5.2): BJP34_RS35360 (WP_070396373.1, 407 aa)
  (S)-dihydroorotate + a quinone = orotate + a quinol
- PyrE, Orotate phosphoribosyltransferase (COG0461; EC 2.4.2.10): BJP34_RS09145 (WP_070392081.1, 203 aa)
  orotidine 5'-phosphate + diphosphate = orotate + 5-phospho-alpha-D-ribose 1-diphosphate
- PyrF, Orotidine-5'-phosphate decarboxylase (COG0284; EC 4.1.1.23): BJP34_RS24425 (WP_070394588.1, 240 aa)
  orotidine 5'-phosphate + H(+) = UMP + CO2
- Adk, Adenylate kinase (COG0563; EC 2.7.4.3): BJP34_RS00740 (WP_070390673.1, 187 aa), BJP34_RS14175 (WP_229424358.1, 221 aa), BJP34_RS21795 (WP_070394155.1, 156 aa)
  AMP + ATP = 2 ADP
- PyrH, Uridylate kinase (COG0528; EC 2.7.4.22): BJP34_RS00315 (WP_070396416.1, 242 aa)
  UMP + ATP = UDP + ADP
- Ndk, Nucleoside diphosphate kinase (COG0105; EC 2.7.4.6): BJP34_RS18910 (WP_070393679.1, 149 aa)
  (1) a ribonucleoside 5'-diphosphate + ATP = a ribonucleoside 5'-triphosphate + ADP. (2) a 2'-deoxyribonucleoside 5'-diphosphate + ATP = a 2'-deoxyribonucleoside 5'-triphosphate + ADP
- PyrG, CTP synthase (UTP-ammonia lyase) (COG0504; EC 6.3.4.2): BJP34_RS31860 (WP_070395807.1, 555 aa)
  UTP + L-glutamine + ATP + H2O = CTP + L-glutamate + ADP + phosphate + 2 H(+)
Not found in this genome: PyrC (COG0418)
